A KEGG organism pathway
Organism: Mycolicibacterium crocinum (Prokaryotes > Bacteria > Actinomycetota > Mycolicibacterium)
The steps and any description are KEGG's general ones. This genome's genes are matched to them by orthology.

## Reaction sequence 1
1. L-Glutamate => 4-Aminobutanoate. L-Glutamate <=> 4-Aminobutanoate + CO2 (R00261, EC 4.1.1.15). Catalysed by glutamate decarboxylase: MI149_07195.
2. 4-Aminobutanoate <=> Succinate semialdehyde. 4-Aminobutanoate + 2-Oxoglutarate <=> Succinate semialdehyde + L-Glutamate (R01648, EC 2.6.1.19). Catalysed by 4-aminobutyrate aminotransferase / (S)-3-amino-2-methylpropionate transaminase / 5-aminovalerate transaminase: gabT (MI149_13260).
3. Succinate semialdehyde => Succinate. Succinate semialdehyde + NAD+ + H2O <=> Succinate + NADH + H+ (R00713, EC 1.2.1.16). Catalysed by succinate-semialdehyde dehydrogenase / glutarate-semialdehyde dehydrogenase: MI149_16215, MI149_24215, MI149_02465. Alternatively: Succinate semialdehyde + NADP+ + H2O <=> Succinate + NADPH + H+ (R00714, EC 1.2.1.16, 1.2.1.79). Catalysed by succinate-semialdehyde dehydrogenase / glutarate-semialdehyde dehydrogenase: MI149_16215, MI149_24215, MI149_02465.

## Reaction sequence 2 (genes listed for only part of it)
1. Acetyl-CoA <=> Acetoacetyl-CoA. 2 Acetyl-CoA <=> CoA + Acetoacetyl-CoA (R00238, EC 2.3.1.9). Catalysed by acetyl-CoA C-acetyltransferase: MI149_16885, MI149_21660, MI149_21745, MI149_22225, MI149_24120, MI149_24430, MI149_24890, MI149_25205, MI149_26090, MI149_26225, MI149_26290, MI149_02170, MI149_06525, MI149_07840.
2. Acetoacetyl-CoA + Acetyl-CoA => (S)-3-Hydroxy-3-methylglutaryl-CoA. (S)-3-Hydroxy-3-methylglutaryl-CoA + CoA <=> Acetyl-CoA + H2O + Acetoacetyl-CoA (R01978, EC 2.3.3.10). Catalysed by hydroxymethylglutaryl-CoA synthase: MI149_21750.
3. (S)-3-Hydroxy-3-methylglutaryl-CoA => Acetoacetate + Acetyl-CoA. (S)-3-Hydroxy-3-methylglutaryl-CoA <=> Acetyl-CoA + Acetoacetate (R01360, EC 4.1.3.4). Catalysed by hydroxymethylglutaryl-CoA lyase: MI149_10615.
4. Acetoacetate <=> (R)-3-Hydroxybutanoate. (R)-3-Hydroxybutanoate + NAD+ <=> Acetoacetate + NADH + H+ (R01361, EC 1.1.1.30). Catalysed by 3-hydroxybutyrate dehydrogenase: MI149_26335.
5. From the product of step 3: Acetoacetate => Acetone. Reaction R01366. No gene is listed for this step.

## Further reactions
  Acetoacetate <=> Acetoacetyl-CoA. Succinyl-CoA + Acetoacetate <=> Succinate + Acetoacetyl-CoA (R00410, EC 2.8.3.5). Catalysed by 3-oxoacid CoA-transferase subunit A: MI149_22005; 3-oxoacid CoA-transferase subunit B: MI149_22010.
  Succinate <=> Fumarate. Quinone + Succinate <=> Hydroquinone + Fumarate (R02164, EC 1.3.5.1). Catalysed by succinate dehydrogenase flavoprotein subunit: MI149_02255, sdhA (MI149_07860), MI149_00670; succinate dehydrogenase iron-sulfur subunit: MI149_02250, MI149_07855; succinate dehydrogenase cytochrome b subunit: sdhC (MI149_07870); succinate dehydrogenase membrane anchor subunit: MI149_07865.
  Pyruvate => (S)-2-Acetolactate. (S)-2-Acetolactate + CO2 <=> 2 Pyruvate (R00226, EC 2.2.1.6). Catalysed by acetolactate synthase I/II/III large subunit: MI149_26035, MI149_06080, MI149_09080, MI149_10905; acetolactate synthase I/III small subunit: ilvN (MI149_10910).
  (R)-Acetoin <=> (R,R)-Butane-2,3-diol. (R,R)-Butane-2,3-diol + NAD+ <=> (R)-Acetoin + NADH + H+ (R02946, EC 1.1.1.4). Catalysed by (R,R)-butanediol dehydrogenase / meso-butanediol dehydrogenase / diacetyl reductase: MI149_00720, MI149_04005; meso-butanediol dehydrogenase / (S,S)-butanediol dehydrogenase / diacetyl reductase: MI149_04010.
  Diacetyl => (R)-Acetoin. (R)-Acetoin + NAD+ <=> Diacetyl + NADH + H+ (R02855, EC 1.1.1.303). Catalysed by (R,R)-butanediol dehydrogenase / meso-butanediol dehydrogenase / diacetyl reductase: MI149_00720, MI149_04005; meso-butanediol dehydrogenase / (S,S)-butanediol dehydrogenase / diacetyl reductase: MI149_04010.
  Diacetyl => (S)-Acetoin. Diacetyl + NADH + H+ <=> (S)-Acetoin + NAD+ (R09078, EC 1.1.1.304). Catalysed by meso-butanediol dehydrogenase / (S,S)-butanediol dehydrogenase / diacetyl reductase: MI149_04010; meso-butanediol dehydrogenase / (S,S)-butanediol dehydrogenase / diacetyl reductase: MI149_19675.
  (S)-Acetoin <=> (S,S)-Butane-2,3-diol. (S,S)-Butane-2,3-diol + NAD+ <=> (S)-Acetoin + NADH + H+ (R03707, EC 1.1.1.76). Catalysed by meso-butanediol dehydrogenase / (S,S)-butanediol dehydrogenase / diacetyl reductase: MI149_04010; meso-butanediol dehydrogenase / (S,S)-butanediol dehydrogenase / diacetyl reductase: MI149_19675.
  Pyruvate => Acetyl-CoA. 2 Reduced ferredoxin + Acetyl-CoA + CO2 + 2 H+ <=> 2 Oxidized ferredoxin + Pyruvate + CoA (R01196, EC 1.2.7.11). Catalysed by 2-oxoglutarate/2-oxoacid ferredoxin oxidoreductase subunit alpha: MI149_20500; 2-oxoglutarate/2-oxoacid ferredoxin oxidoreductase subunit beta: MI149_20495.
  Butanal => Butanoyl-CoA. Butanal + CoA + NAD+ <=> Butanoyl-CoA + NADH + H+ (R01172, EC 1.2.1.10). Catalysed by acetaldehyde dehydrogenase: MI149_26165, MI149_09930.
  Crotonoyl-CoA <=> (S)-3-Hydroxybutanoyl-CoA. (S)-3-Hydroxybutanoyl-CoA <=> Crotonoyl-CoA + H2O (R03026, EC 4.2.1.17). Catalysed by enoyl-CoA hydratase: MI149_06505, MI149_21150, MI149_14185, MI149_09540; 3-hydroxyacyl-CoA dehydrogenase / enoyl-CoA hydratase / 3-hydroxybutyryl-CoA epimerase: MI149_24885.
  (S)-3-Hydroxybutanoyl-CoA <=> Acetoacetyl-CoA. (S)-3-Hydroxybutanoyl-CoA + NAD+ <=> Acetoacetyl-CoA + NADH + H+ (R01975, EC 1.1.1.35). Catalysed by 3-hydroxyacyl-CoA dehydrogenase / enoyl-CoA hydratase / 3-hydroxybutyryl-CoA epimerase: MI149_24885.
  (S)-3-Hydroxybutanoyl-CoA <=> Acetoacetyl-CoA. (S)-3-Hydroxybutanoyl-CoA + NADP+ <=> Acetoacetyl-CoA + NADPH + H+ (R01976, EC 1.1.1.157). Catalysed by 3-hydroxybutyryl-CoA dehydrogenase: MI149_04070.
  (S)-3-Hydroxybutanoyl-CoA <=> (R)-3-Hydroxybutanoyl-CoA (R03276, EC 5.1.2.3). Catalysed by 3-hydroxyacyl-CoA dehydrogenase / enoyl-CoA hydratase / 3-hydroxybutyryl-CoA epimerase: MI149_24885.
  meso-2,3-Butanediol <=> (S)-Acetoin. meso-2,3-Butanediol + NAD+ <=> (S)-Acetoin + NADH + H+ (R10504, EC 1.1.1.-). Catalysed by (R,R)-butanediol dehydrogenase / meso-butanediol dehydrogenase / diacetyl reductase: MI149_00720, MI149_04005.
  meso-2,3-Butanediol <=> (R)-Acetoin. meso-2,3-Butanediol + NAD+ <=> (R)-Acetoin + NADH + H+ (R10505, EC 1.1.1.-). Catalysed by meso-butanediol dehydrogenase / (S,S)-butanediol dehydrogenase / diacetyl reductase: MI149_04010; meso-butanediol dehydrogenase / (S,S)-butanediol dehydrogenase / diacetyl reductase: MI149_19675.
  Propane => Propan-2-ol. Propane + NADH + H+ + Oxygen <=> Propan-2-ol + NAD+ + H2O (R10702, EC 1.14.13.227). Catalysed by propane 2-monooxygenase small subunit: MI149_22725.

## Compounds on the reference map, across all species
Pyruvate; Acetyl-CoA; L-Glutamate; 2-Oxoglutarate; Succinate; Succinyl-CoA; Fumarate; Methanol; Butanoyl-CoA; Acetoacetate; Acetone; Succinate semialdehyde; Butanoic acid; Acetoacetyl-CoA; 4-Aminobutanoate; (S)-3-Hydroxy-3-methylglutaryl-CoA; (R)-Malate; Diacetyl; (R)-Acetoin; Crotonoyl-CoA; 4-Hydroxybutanoic acid; (R)-3-Hydroxybutanoate; (S)-3-Hydroxybutanoyl-CoA; Maleic acid; Butanal; (S)-Acetoin; Propan-2-ol; Vinylacetyl-CoA; Glutaconyl-1-CoA; Butanoylphosphate; 2-Hydroxyglutarate; (R,R)-Butane-2,3-diol; (S,S)-Butane-2,3-diol; 2-Hydroxyglutaryl-CoA; (R)-3-Hydroxybutanoyl-CoA; (R)-3-((R)-3-Hydroxybutanoyloxy)butanoate; (S)-2-Acetolactate; 1-Butanol; Poly-beta-hydroxybutyrate; 3-Butynoate; 3-Butyn-1-al; 3-Butyn-1-ol; 4-Hydroxybutyryl-CoA; Methyl acetate; meso-2,3-Butanediol; Propane; Butane

The pathway described above: Butanoate metabolism - Mycolicibacterium crocinum
KEGG pathway mcro00650
Class: Metabolism > Carbohydrate metabolism

## Modules complete in this genome
  GABA (gamma-Aminobutyrate) shunt (M00027)

## Related pathways
  Glycolysis / Gluconeogenesis; Citrate cycle (TCA cycle); Alanine, aspartate and glutamate metabolism; Arginine and proline metabolism; Pyruvate metabolism; Vitamin B6 metabolism
